Polypeptide chain elongation in Undibacter mobilis

Class: Protein biosynthesis. Proteins placed by automatic annotation (unreviewed entries).

Other members. Genes: efp (DXH78_19460, A0A371B0G3)
